Triacylglycerol biosynthesis in Streptomyces toyocaensis

Class: Glycerolipid metabolism. Proteins placed by automatic annotation (unreviewed entries).

Member: diacylglycerol O-acyltransferase (EC 2.3.1.20). Genes: BU52_03705 (A0A081Y044)
  an acyl-CoA + a 1,2-diacyl-sn-glycerol = a triacyl-sn-glycerol + CoA [RHEA:10868]
